Organism: Candidatus Planktophila lacus, genome GCF_002287925.1 (Actinomycetota); 10 of 21 orthologous groups of one pathway present.

- TufA, Translation elongation factor EF-Tu, a GTPase (COG0050): A1s21148_RS06115 (WP_095671538.1, 397 aa)
- Pth, Peptidyl-tRNA hydrolase (COG0193; EC 3.1.1.29): A1s21148_RS00805 (WP_095670607.1, 194 aa)
- PrfA, Protein chain release factor RF1 (COG0216): A1s21148_RS01415 (WP_095670718.1, 362 aa)
- Efp, Translation elongation factor P (EF-P)/translation initiation factor 5A (eIF-5A) (COG0231): A1s21148_RS03795 (WP_095671139.1, 186 aa)
- Tsf, Translation elongation factor EF-Ts (COG0264): A1s21148_RS04765 (WP_095671307.1, 275 aa)
- InfC, Translation initiation factor IF-3 (COG0290): A1s21148_RS03335 (WP_223298739.1, 190 aa)
- InfA, Translation initiation factor IF-1 (COG0361): A1s21148_RS05935 (WP_095527782.1, 73 aa)
- FusA, Translation elongation factor EF-G, a GTPase (COG0480): A1s21148_RS03940 (WP_095671164.1, 197 aa), A1s21148_RS06120 (WP_095671539.1, 703 aa)
- InfB, Translation initiation factor IF-2, a GTPase (COG0532): A1s21148_RS04660 (WP_095671287.1, 901 aa)
- PrfB, Protein chain release factor PrfB (COG1186): A1s21148_RS01200 (WP_095670679.1, 368 aa)
Not found in this genome: SUI1 (COG0023), SUI2 (COG1093), GCD2 (COG1184), eRF1 (COG1503), GCD7 (COG1601), TIF6 (COG1976), EFB1 (COG2092), SelB (COG3276), PrfC (COG4108), TEF1 (COG5256), GCD11 (COG5257)

Pathway or system: Translation factors.
